A KEGG organism pathway
Organism: Salipaludibacillus sp. LMS25 (Prokaryotes > Bacteria > Bacilli > Salipaludibacillus)
Projected from a reference pathway through KEGG orthologs, so not all of it need apply to this organism.

Reactions
L-Tyrosine => L-Tyrosyl-tRNA(Tyr). ATP + L-Tyrosine + tRNA(Tyr) <=> AMP + Diphosphate + L-Tyrosyl-tRNA(Tyr) (R02918, EC 6.1.1.1). Catalysed by tyrosyl-tRNA synthetase: tyrS (MM221_03260).
L-Alanine => L-Alanyl-tRNA. ATP + L-Alanine + tRNA(Ala) <=> AMP + Diphosphate + L-Alanyl-tRNA (R03038, EC 6.1.1.7). Catalysed by alanyl-tRNA synthetase: alaS (MM221_17220).
L-Arginine => L-Arginyl-tRNA(Arg). ATP + L-Arginine + tRNA(Arg) <=> AMP + Diphosphate + L-Arginyl-tRNA(Arg) (R03646, EC 6.1.1.19). Catalysed by arginyl-tRNA synthetase: argS (MM221_07010).
L-Asparagine => L-Asparaginyl-tRNA(Asn). ATP + L-Asparagine + tRNA(Asn) <=> AMP + Diphosphate + L-Asparaginyl-tRNA(Asn) (R03648, EC 6.1.1.22). Catalysed by asparaginyl-tRNA synthetase: asnS (MM221_19305).
L-Asparaginyl-tRNA(Asn) => L-Aspartyl-tRNA(Asn). L-Asparaginyl-tRNA(Asn) + L-Glutamate + Orthophosphate + ADP <=> L-Aspartyl-tRNA(Asn) + L-Glutamine + ATP + H2O (R04212, EC 6.3.5.6). Catalysed by aspartyl-tRNA(Asn)/glutamyl-tRNA(Gln) amidotransferase subunit A: gatA (MM221_13910); aspartyl-tRNA(Asn)/glutamyl-tRNA(Gln) amidotransferase subunit B: gatB (MM221_13915); aspartyl-tRNA(Asn)/glutamyl-tRNA(Gln) amidotransferase subunit C: gatC (MM221_13905).
L-Cysteine => L-Cysteinyl-tRNA(Cys). ATP + L-Cysteine + tRNA(Cys) <=> AMP + Diphosphate + L-Cysteinyl-tRNA(Cys) (R03650, EC 6.1.1.16). Catalysed by cysteinyl-tRNA synthetase: cysS (MM221_09365).
L-Glutamate => L-Glutamyl-tRNA(Gln). ATP + L-Glutamate + tRNA(Gln) <=> AMP + Diphosphate + L-Glutamyl-tRNA(Gln) (R03651, EC 6.1.1.24). Catalysed by nondiscriminating glutamyl-tRNA synthetase: gltX (MM221_09355).
L-Glutamine => Glutaminyl-tRNA. ATP + L-Glutamine + tRNA(Gln) <=> AMP + Diphosphate + Glutaminyl-tRNA (R03652, EC 6.1.1.18). Catalysed by glutaminyl-tRNA synthetase: MM221_07390.
Glutaminyl-tRNA => L-Glutamyl-tRNA(Gln). Glutaminyl-tRNA + L-Glutamate + Orthophosphate + ADP <=> L-Glutamyl-tRNA(Gln) + L-Glutamine + ATP + H2O (R03905, EC 6.3.5.7). Catalysed by aspartyl-tRNA(Asn)/glutamyl-tRNA(Gln) amidotransferase subunit A: gatA; aspartyl-tRNA(Asn)/glutamyl-tRNA(Gln) amidotransferase subunit B: gatB; aspartyl-tRNA(Asn)/glutamyl-tRNA(Gln) amidotransferase subunit C: gatC.
Glycine => Glycyl-tRNA(Gly). ATP + Glycine + tRNA(Gly) <=> AMP + Diphosphate + Glycyl-tRNA(Gly) (R03654, EC 6.1.1.14). Catalysed by glycyl-tRNA synthetase alpha chain: glyQ (MM221_17740); glycyl-tRNA synthetase beta chain: glyS (MM221_17745).
L-Histidine => L-Histidyl-tRNA(His). ATP + L-Histidine + tRNA(His) <=> AMP + Diphosphate + L-Histidyl-tRNA(His) (R03655, EC 6.1.1.21). Catalysed by histidyl-tRNA synthetase: MM221_11035, hisS (MM221_17130).
L-Isoleucine => L-Isoleucyl-tRNA(Ile). ATP + L-Isoleucine + tRNA(Ile) <=> AMP + Diphosphate + L-Isoleucyl-tRNA(Ile) (R03656, EC 6.1.1.5). Catalysed by isoleucyl-tRNA synthetase: ileS (MM221_00800), ileS (MM221_04100).
L-Leucine => L-Leucyl-tRNA. ATP + L-Leucine + tRNA(Leu) <=> AMP + Diphosphate + L-Leucyl-tRNA (R03657, EC 6.1.1.4). Catalysed by leucyl-tRNA synthetase: leuS (MM221_03515).
L-Lysine => L-Lysyl-tRNA. ATP + L-Lysine + tRNA(Lys) <=> AMP + Diphosphate + L-Lysyl-tRNA (R03658, EC 6.1.1.6). Catalysed by lysyl-tRNA synthetase, class II: lysS (MM221_09225).
L-Methionine => L-Methionyl-tRNA. ATP + L-Methionine + tRNA(Met) <=> AMP + Diphosphate + L-Methionyl-tRNA (R03659, EC 6.1.1.10). Catalysed by methionyl-tRNA synthetase: metG (MM221_09005).
L-Methionyl-tRNA + 10-Formyltetrahydrofolate <=> Tetrahydrofolate + N-Formylmethionyl-tRNA (R03940, EC 2.1.2.9). Catalysed by methionyl-tRNA formyltransferase: fmt (MM221_00690).
L-Phenylalanine => L-Phenylalanyl-tRNA(Phe). ATP + L-Phenylalanine + tRNA(Phe) <=> AMP + Diphosphate + L-Phenylalanyl-tRNA(Phe) (R03660, EC 6.1.1.20). Catalysed by phenylalanyl-tRNA synthetase alpha chain: pheS (MM221_02900); phenylalanyl-tRNA synthetase beta chain: pheT (MM221_02895).
L-Proline => L-Prolyl-tRNA(Pro). ATP + L-Proline + tRNA(Pro) <=> AMP + Diphosphate + L-Prolyl-tRNA(Pro) (R03661, EC 6.1.1.15). Catalysed by prolyl-tRNA synthetase: MM221_00210.
L-Serine => L-Seryl-tRNA(Ser). ATP + L-Serine + tRNA(Ser) <=> AMP + Diphosphate + L-Seryl-tRNA(Ser) (R03662, EC 6.1.1.11). Catalysed by seryl-tRNA synthetase: serS (MM221_08760).
L-Threonine => L-Threonyl-tRNA(Thr). ATP + L-Threonine + tRNA(Thr) <=> AMP + Diphosphate + L-Threonyl-tRNA(Thr) (R03663, EC 6.1.1.3). Catalysed by threonyl-tRNA synthetase: thrS (MM221_02960).
L-Tryptophan => L-Tryptophanyl-tRNA(Trp). ATP + L-Tryptophan + tRNA(Trp) <=> AMP + Diphosphate + L-Tryptophanyl-tRNA(Trp) (R03664, EC 6.1.1.2). Catalysed by tryptophanyl-tRNA synthetase: trpS (MM221_01835).
L-Valine => L-Valyl-tRNA(Val). ATP + L-Valine + tRNA(Val) <=> AMP + Diphosphate + L-Valyl-tRNA(Val) (R03665, EC 6.1.1.9). Catalysed by valyl-tRNA synthetase: MM221_02495.
L-Aspartate => L-Aspartyl-tRNA(Asp). tRNA(Asp) + L-Aspartate + ATP <=> L-Aspartyl-tRNA(Asp) + Diphosphate + AMP (R05577, EC 6.1.1.12). Catalysed by aspartyl-tRNA synthetase: aspS (MM221_17135).
L-Glutamate => L-Glutamyl-tRNA(Glu). tRNA(Glu) + L-Glutamate + ATP <=> L-Glutamyl-tRNA(Glu) + Diphosphate + AMP (R05578, EC 6.1.1.24). Catalysed by nondiscriminating glutamyl-tRNA synthetase: gltX.
L-Serine => L-Seryl-tRNA(Sec). ATP + L-Serine + tRNA(Sec) <=> AMP + Diphosphate + L-Seryl-tRNA(Sec) (R08218, EC 6.1.1.11). Catalysed by seryl-tRNA synthetase: serS.

Other genes on the map
MM221_04420: tRNA-Ala [K14218]
MM221_09285: tRNA-Ala [K14218]
MM221_10055: tRNA-Ala [K14218]
MM221_12375: tRNA-Ala [K14218]
MM221_04185: tRNA-Ala [K14218]
MM221_04375: tRNA-Arg [K14219]
MM221_09275: tRNA-Arg [K14219]
MM221_07540: tRNA-Arg [K14219]
MM221_02710: tRNA-Arg [K14219]
MM221_04360: tRNA-Asn [K14220]
MM221_10030: tRNA-Asn [K14220]
MM221_12290: tRNA-Asn [K14220]
MM221_15985: tRNA-Asn [K14220]
MM221_16150: tRNA-Asn [K14220]
MM221_04405: tRNA-Asp [K14221]
MM221_08500: tRNA-Asp [K14221]
MM221_12310: tRNA-Asp [K14221]
MM221_16045: tRNA-Cys [K14222]
MM221_10045: tRNA-Gln [K14223]
MM221_04350: tRNA-Glu [K14224]
MM221_08510: tRNA-Glu [K14224]
MM221_10040: tRNA-Glu [K14224]
MM221_12300: tRNA-Glu [K14224]
MM221_15995: tRNA-Glu [K14224]
MM221_04380: tRNA-Gly [K14225]
MM221_09265: tRNA-Gly [K14225]
MM221_16040: tRNA-Gly [K14225]
MM221_02715: tRNA-Gly [K14225]
MM221_04370: tRNA-Gly [K14225]
MM221_12355: tRNA-Gly [K14225]
MM221_04390: tRNA-His [K14226]
MM221_16030: tRNA-His [K14226]
MM221_12360: tRNA-Ile [K14227]
MM221_04365: tRNA-Ile [K14227]
MM221_12370: tRNA-Ile [K14227]
MM221_12320: tRNA-Leu [K14228]
MM221_09270: tRNA-Leu [K14228]
MM221_16050: tRNA-Leu [K14228]
MM221_16055: tRNA-Leu [K14228]
MM221_04345: tRNA-Lys [K14229]
MM221_08515: tRNA-Lys [K14229]
MM221_09255: tRNA-Lys [K14229]
MM221_10050: tRNA-Lys [K14229]
MM221_08505: tRNA-Met [K14230]
MM221_16005: tRNA-Met [K14230]
MM221_04415: tRNA-Met [K14230]
MM221_17930: tRNA-Met [K14230]
MM221_17935: tRNA-Ile [K14230]
MM221_08495: tRNA-Phe [K14231]
MM221_16010: tRNA-Phe [K14231]
MM221_09280: tRNA-Pro [K14232]
MM221_12350: tRNA-Pro [K14232]
MM221_04355: tRNA-Ser [K14233]
MM221_12295: tRNA-Ser [K14233]
MM221_04410: tRNA-Ser [K14233]
MM221_15990: tRNA-Ser [K14233]
MM221_08490: tRNA-Thr [K14234]
MM221_09250: tRNA-Thr [K14234]
MM221_16015: tRNA-Thr [K14234]
MM221_04395: tRNA-Trp [K14235]
MM221_16025: tRNA-Trp [K14235]
MM221_04400: tRNA-Tyr [K14236]
MM221_16020: tRNA-Tyr [K14236]
MM221_01330: tRNA-Val [K14237]
MM221_09245: tRNA-Val [K14237]
MM221_12305: tRNA-Val [K14237]
MM221_16000: tRNA-Val [K14237]

This pathway is Aminoacyl-tRNA biosynthesis - Salipaludibacillus sp. LMS25.
KEGG pathway slms00970
Class: Genetic Information Processing > Translation
